# Butanoate metabolism - Hoeflea sp. IMCC20628
KEGG pathway hoe00650
Organism: Hoeflea sp. IMCC20628 (Prokaryotes > Bacteria > Alphaproteobacteria > Hoeflea)
Derived from the reference map by orthology, which does not show that the pathway is active here.
Class: Metabolism > Carbohydrate metabolism

GABA (gamma-Aminobutyrate) shunt (module M00027, partly present):
1. L-Glutamate => 4-Aminobutanoate. Reaction R00261. No gene is listed for this step.
2. 4-Aminobutanoate <=> Succinate semialdehyde. 4-Aminobutanoate + 2-Oxoglutarate <=> Succinate semialdehyde + L-Glutamate (R01648, EC 2.6.1.19). Catalysed by 4-aminobutyrate aminotransferase: IMCC20628_02933.
3. Succinate semialdehyde => Succinate. Succinate semialdehyde + NAD+ + H2O <=> Succinate + NADH + H+ (R00713, EC 1.2.1.16). Catalysed by succinate-semialdehyde dehydrogenase / glutarate-semialdehyde dehydrogenase: IMCC20628_01272, IMCC20628_02934, IMCC20628_03160, IMCC20628_04862. Alternatively: Succinate semialdehyde + NADP+ + H2O <=> Succinate + NADPH + H+ (R00714, EC 1.2.1.16, 1.2.1.79). Catalysed by succinate-semialdehyde dehydrogenase / glutarate-semialdehyde dehydrogenase: IMCC20628_01272, IMCC20628_02934, IMCC20628_03160, IMCC20628_04862.

Further reactions:
Acetyl-CoA <=> Acetoacetyl-CoA. 2 Acetyl-CoA <=> CoA + Acetoacetyl-CoA (R00238, EC 2.3.1.9). Catalysed by acetyl-CoA C-acetyltransferase: IMCC20628_02654, IMCC20628_03631, IMCC20628_04484.
Acetoacetate <=> (R)-3-Hydroxybutanoate. (R)-3-Hydroxybutanoate + NAD+ <=> Acetoacetate + NADH + H+ (R01361, EC 1.1.1.30). Catalysed by 3-hydroxybutyrate dehydrogenase: IMCC20628_02862.
Acetoacetate <=> Acetoacetyl-CoA. Succinyl-CoA + Acetoacetate <=> Succinate + Acetoacetyl-CoA (R00410, EC 2.8.3.5). Catalysed by 3-oxoacid CoA-transferase subunit B: IMCC20628_01507.
Acetoacetyl-CoA <=> Acetoacetate. Acetoacetyl-CoA + Acetate <=> Acetoacetate + Acetyl-CoA (R01359, EC 2.8.3.8). Catalysed by acetate CoA/acetoacetate CoA-transferase alpha subunit: IMCC20628_01506.
Acetoacetate => Acetoacetyl-CoA. ATP + Acetoacetate + CoA <=> AMP + Diphosphate + Acetoacetyl-CoA (R01357, EC 6.2.1.16). Catalysed by acetoacetyl-CoA synthetase: IMCC20628_03391.
Succinate <=> Fumarate. Quinone + Succinate <=> Hydroquinone + Fumarate (R02164, EC 1.3.5.1). Catalysed by succinate dehydrogenase flavoprotein subunit: IMCC20628_04384; succinate dehydrogenase iron-sulfur subunit: IMCC20628_04386; succinate dehydrogenase cytochrome b subunit: IMCC20628_04382; succinate dehydrogenase membrane anchor subunit: IMCC20628_04383.
Pyruvate => (S)-2-Acetolactate. (S)-2-Acetolactate + CO2 <=> 2 Pyruvate (R00226, EC 2.2.1.6). Catalysed by acetolactate synthase I/II/III large subunit: IMCC20628_00818, IMCC20628_02596, IMCC20628_02963; acetolactate synthase I/III small subunit: IMCC20628_02595.
(R)-Acetoin <=> (R,R)-Butane-2,3-diol. (R,R)-Butane-2,3-diol + NAD+ <=> (R)-Acetoin + NADH + H+ (R02946, EC 1.1.1.4). Catalysed by meso-butanediol dehydrogenase / (S,S)-butanediol dehydrogenase / diacetyl reductase: IMCC20628_03152, IMCC20628_03155.
Diacetyl => (R)-Acetoin. (R)-Acetoin + NAD+ <=> Diacetyl + NADH + H+ (R02855, EC 1.1.1.303). Catalysed by meso-butanediol dehydrogenase / (S,S)-butanediol dehydrogenase / diacetyl reductase: IMCC20628_03152, IMCC20628_03155.
Diacetyl => (S)-Acetoin. Diacetyl + NADH + H+ <=> (S)-Acetoin + NAD+ (R09078, EC 1.1.1.304). Catalysed by meso-butanediol dehydrogenase / (S,S)-butanediol dehydrogenase / diacetyl reductase: IMCC20628_03152, IMCC20628_03155.
(S)-Acetoin <=> (S,S)-Butane-2,3-diol. (S,S)-Butane-2,3-diol + NAD+ <=> (S)-Acetoin + NADH + H+ (R03707, EC 1.1.1.76). Catalysed by meso-butanediol dehydrogenase / (S,S)-butanediol dehydrogenase / diacetyl reductase: IMCC20628_03152, IMCC20628_03155.
Butanoyl-CoA <=> Butanoic acid. Butanoyl-CoA + Acetate <=> Butanoic acid + Acetyl-CoA (R01179, EC 2.8.3.8). Catalysed by acetate CoA/acetoacetate CoA-transferase alpha subunit: IMCC20628_01506.
Crotonoyl-CoA <=> (S)-3-Hydroxybutanoyl-CoA. (S)-3-Hydroxybutanoyl-CoA <=> Crotonoyl-CoA + H2O (R03026, EC 4.2.1.150, 4.2.1.17). Catalysed by enoyl-CoA hydratase: IMCC20628_00129, IMCC20628_03879; short-chain-enoyl-CoA hydratase: IMCC20628_00202; 3-hydroxyacyl-CoA dehydrogenase / enoyl-CoA hydratase / 3-hydroxybutyryl-CoA epimerase: IMCC20628_03632.
(S)-3-Hydroxybutanoyl-CoA <=> Acetoacetyl-CoA. (S)-3-Hydroxybutanoyl-CoA + NAD+ <=> Acetoacetyl-CoA + NADH + H+ (R01975, EC 1.1.1.35). Catalysed by 3-hydroxyacyl-CoA dehydrogenase / enoyl-CoA hydratase / 3-hydroxybutyryl-CoA epimerase: IMCC20628_03632; 3-hydroxyacyl-CoA dehydrogenase: IMCC20628_01277.
(S)-3-Hydroxybutanoyl-CoA <=> Acetoacetyl-CoA. (S)-3-Hydroxybutanoyl-CoA + NADP+ <=> Acetoacetyl-CoA + NADPH + H+ (R01976, EC 1.1.1.157). Catalysed by 3-hydroxybutyryl-CoA dehydrogenase: IMCC20628_04575.
(S)-3-Hydroxybutanoyl-CoA <=> (R)-3-Hydroxybutanoyl-CoA (R03276, EC 5.1.2.3). Catalysed by 3-hydroxyacyl-CoA dehydrogenase / enoyl-CoA hydratase / 3-hydroxybutyryl-CoA epimerase: IMCC20628_03632.
(R)-3-Hydroxybutanoyl-CoA <=> Acetoacetyl-CoA. (R)-3-Hydroxybutanoyl-CoA + NADP+ <=> Acetoacetyl-CoA + NADPH + H+ (R01977, EC 1.1.1.36). Catalysed by acetoacetyl-CoA reductase: IMCC20628_04485.
(R)-3-Hydroxybutanoyl-CoA <=> Crotonoyl-CoA. (R)-3-Hydroxybutanoyl-CoA <=> Crotonoyl-CoA + H2O (R03027, EC 4.2.1.55). Catalysed by 3-hydroxybutyryl-CoA dehydratase: IMCC20628_00103.
(R)-3-Hydroxybutanoyl-CoA <=> Poly-beta-hydroxybutyrate. n (R)-3-Hydroxybutanoyl-CoA <=> Poly-beta-hydroxybutyrate + n CoA (R04254, EC 2.3.1.304). Catalysed by poly[(R)-3-hydroxyalkanoate] polymerase subunit PhaC: IMCC20628_01808, IMCC20628_03516.
Poly-beta-hydroxybutyrate <=> (R)-3-((R)-3-Hydroxybutanoyloxy)butanoate. Poly-beta-hydroxybutyrate + H2O <=> Poly[(R)-3-hydroxybutanoate]x + (R)-3-((R)-3-Hydroxybutanoyloxy)butanoate (R05118, EC 3.1.1.75). Catalysed by poly(3-hydroxybutyrate) depolymerase: IMCC20628_04180.
Maleic acid <=> Fumarate (R01087, EC 5.2.1.1). Catalysed by maleate isomerase: IMCC20628_03275, IMCC20628_03535, IMCC20628_03689.
2-Hydroxyglutarate <=> 2-Hydroxyglutaryl-CoA. Acetyl-CoA + 2-Hydroxyglutarate <=> Acetate + 2-Hydroxyglutaryl-CoA (R04000, EC 2.8.3.12). Catalysed by glutaconate CoA-transferase, subunit A: IMCC20628_01101; glutaconate CoA-transferase, subunit B: IMCC20628_01100.
meso-2,3-Butanediol <=> (R)-Acetoin. meso-2,3-Butanediol + NAD+ <=> (R)-Acetoin + NADH + H+ (R10505, EC 1.1.1.-). Catalysed by meso-butanediol dehydrogenase / (S,S)-butanediol dehydrogenase / diacetyl reductase: IMCC20628_03152, IMCC20628_03155.
